Gut microbiome atlas model msp_1166: Peptidoglycan biosynthesis
Organism: unclassified Clostridiales 1 (metagenomic species pangenome msp_1166)
8 reactions.
The model file names no subsystems; reactions are grouped by the subsystem or pathway that their identifiers have in BiGG, VMH, KEGG or MetaCyc, so a group may be only a fragment of its pathway.

reaction | equation | compartment | EC | gene rule | PMID
rxn03140: UDP-N-acetylmuramoyl-L-alanyl-D-glutamyl-L-lysine:alanyl-D-alanine | ATP + Ala-Ala + UDP-N-acetylmuramoyl-L-alanyl-D-glutamyl-L-lysine => ADP + Phosphate + H+ + UDP-N-acetylmuramoyl-L-alanyl-D-glutamyl-L-lysyl-D-alanyl-D-alanine | cytosol | 6.3.2.10 | - | -
rxn03141: UDP-N-acetylmuramoyl-L-alanyl-D-glutamyl-L-lysine:alanyl-D-alanine | ATP + Ala-Ala + UDP-N-acetylmuramoyl-L-alanyl-gamma-D-glutamyl-L-lysine => ADP + Phosphate + H+ + UDPMurAc(oyl-L-Ala-D-gamma-Glu-L-Lys-D-Ala-D-Ala) | cytosol | 6.3.2.10 | - | -
rxn03903: UDPMurAc(oyl-L-Ala-D-gamma-Glu-L-Lys-D-Ala-D-Ala):undecaprenyl- | Undecaprenylphosphate + UDPMurAc(oyl-L-Ala-D-gamma-Glu-L-Lys-D-Ala-D-Ala) <=> UMP + MurAc(oyl-L-Ala-D-gamma-Glu-L-Lys-D-Ala-D-Ala)-diphospho- undecaprenol | cytosol | 2.7.8.13 | - | -
rxn03904: UDPMurAc(oyl-L-Ala-D-gamma-Glu-L-Lys-D-Ala-D-Ala):undecaprenyl- | Undecaprenylphosphate + UDP-N-acetylmuramoyl-L-alanyl-D-glutamyl-6-carboxy-L-lysyl-D-alanyl- D-alanine <=> UMP + Undecaprenyl-diphospho-N-acetylmuramoyl-L-alanyl-D-glutamyl-meso-2-6-diaminopimeloyl-D-alanyl-D-alanine | cytosol | 2.7.8.13 | - | -
rxn03408: UDP-N-acetylglucosamine-N-acetylmuramyl-(pentapeptide)pyrophosphoryl-undecaprenol N-acetylglucosamine transferase | UDP-N-acetylglucosamine + Undecaprenyl-diphospho-N-acetylmuramoyl-L-alanyl-D-glutamyl-meso-2-6-diaminopimeloyl-D-alanyl-D-alanine <=> UDP + Undecaprenyl-diphospho-N-acetylmuramoyl--N-acetylglucosamine-L-ala-D-glu-meso-2-6-diaminopimeloyl-D-ala-D-ala | cytosol | 2.4.1.227 | - | -
rxn03933: UDP-N-acetylglucosamine-N-acetylmuramyl-(pentapeptide)pyrophosphoryl-undecaprenol N-acetylglucosamine transferase | UDP-N-acetylglucosamine + MurAc(oyl-L-Ala-D-gamma-Glu-L-Lys-D-Ala-D-Ala)-diphospho- undecaprenol <=> UDP + Undecaprenyl-diphospho-N-acetylmuramoyl-(N-acetylglucosamine)-L-alanyl-gamma-D-glutamyl-L-lysyl-D-alanyl-D-alanine | cytosol | 2.4.1.227 | - | -
rxn03407: Undecaprenyl-diphospho-N-acetylmuramoyl-(N-acetylglucosamine)- | ATP + NH3 + Undecaprenyl-diphospho-N-acetylmuramoyl-(N-acetylglucosamine)-L-alanyl-gamma-D-glutamyl-L-lysyl-D-alanyl-D-alanine => ADP + Phosphate + H+ + Undecaprenyl-diphospho-N-acetylmuramoyl-(N-acetylglucosamine)-L-alanyl-D-isoglutaminyl-L-lysyl-D-alanyl-D-alanine | cytosol | 6.3.1.2 | - | -
rxn03901: Undecaprenyl-diphosphate phosphohydrolase | H2O + Bactoprenyl diphosphate => Phosphate + H+ + Undecaprenylphosphate | cytosol | 3.6.1.27 | - | -